A KEGG organism pathway
Organism: Francisella halioticida (Prokaryotes > Bacteria > other Gammaproteobacteria > Francisella)
Derived from the reference map by orthology, which does not show that the pathway is active here.

## Reaction sequence 1
1. D-Fructose 6-phosphate => D-Glucosamine 6-phosphate. L-Glutamine + D-Fructose 6-phosphate <=> L-Glutamate + D-Glucosamine 6-phosphate (R00768, EC 2.6.1.16). Catalysed by glutamine---fructose-6-phosphate transaminase (isomerizing): CDV26_04415, glmS (CDV26_08745).
2. D-Glucosamine 6-phosphate <=> alpha-D-Glucosamine 1-phosphate. alpha-D-Glucosamine 1-phosphate <=> D-Glucosamine 6-phosphate (R02060, EC 5.4.2.10). Catalysed by phosphoglucosamine mutase: CDV26_10715.
3. alpha-D-Glucosamine 1-phosphate => N-Acetyl-alpha-D-glucosamine 1-phosphate. Acetyl-CoA + alpha-D-Glucosamine 1-phosphate <=> CoA + N-Acetyl-alpha-D-glucosamine 1-phosphate (R05332, EC 2.3.1.157). Catalysed by bifunctional UDP-N-acetylglucosamine pyrophosphorylase / glucosamine-1-phosphate N-acetyltransferase: glmU (CDV26_08750).
4. N-Acetyl-alpha-D-glucosamine 1-phosphate => UDP-N-acetyl-alpha-D-glucosamine. UTP + N-Acetyl-alpha-D-glucosamine 1-phosphate <=> Diphosphate + UDP-N-acetyl-alpha-D-glucosamine (R00416, EC 2.7.7.23). Catalysed by bifunctional UDP-N-acetylglucosamine pyrophosphorylase / glucosamine-1-phosphate N-acetyltransferase: glmU.
5. UDP-N-acetyl-alpha-D-glucosamine => UDP-N-acetyl-3-(1-carboxyvinyl)-D-glucosamine. Phosphoenolpyruvate + UDP-N-acetyl-alpha-D-glucosamine <=> UDP-N-acetyl-3-(1-carboxyvinyl)-D-glucosamine + Orthophosphate (R00660, EC 2.5.1.7). Catalysed by UDP-N-acetylglucosamine 1-carboxyvinyltransferase: CDV26_09545.
6. UDP-N-acetyl-3-(1-carboxyvinyl)-D-glucosamine => UDP-N-acetylmuramate. UDP-N-acetylmuramate + NAD+ <=> UDP-N-acetyl-3-(1-carboxyvinyl)-D-glucosamine + NADH + H+ (R03191, EC 1.3.1.98). Catalysed by UDP-N-acetylmuramate dehydrogenase: murB (CDV26_09540). Alternatively: UDP-N-acetylmuramate + NADP+ <=> UDP-N-acetyl-3-(1-carboxyvinyl)-D-glucosamine + NADPH + H+ (R03192, EC 1.3.1.98). Catalysed by UDP-N-acetylmuramate dehydrogenase: murB.

## Reaction sequence 2
1. alpha-D-Glucose => alpha-D-Glucose 6-phosphate. ATP + alpha-D-Glucose <=> ADP + alpha-D-Glucose 6-phosphate (R01786, EC 2.7.1.2). Catalysed by glucokinase: glk (CDV26_09500); glucokinase: CDV26_07705, CDV26_08865, CDV26_08870.
2. alpha-D-Glucose 6-phosphate <=> D-Glucose 1-phosphate. D-Glucose 1-phosphate <=> alpha-D-Glucose 6-phosphate (R00959, EC 5.4.2.2). Catalysed by phosphoglucomutase: CDV26_08535.
3. D-Glucose 1-phosphate <=> UDP-glucose. UTP + D-Glucose 1-phosphate <=> Diphosphate + UDP-glucose (R00289, EC 2.7.7.9). Catalysed by UTP--glucose-1-phosphate uridylyltransferase: galU (CDV26_07555).

## Reaction sequence 3
1. D-Fructose 6-phosphate <=> D-Mannose 6-phosphate. D-Mannose 6-phosphate <=> D-Fructose 6-phosphate (R00772, EC 5.3.1.8). Catalysed by mannose-6-phosphate isomerase: CDV26_09770.
2. D-Mannose 6-phosphate <=> D-Mannose 1-phosphate (R01818, EC 5.4.2.8). Catalysed by phosphomannomutase: CDV26_09015.
3. D-Mannose 1-phosphate <=> GDP-mannose. GTP + D-Mannose 1-phosphate <=> Diphosphate + GDP-mannose (R00885, EC 2.7.7.13). Catalysed by mannose-1-phosphate guanylyltransferase: CDV26_08110.

## Reaction sequence 4
1. alpha-D-Galactose => alpha-D-Galactose 1-phosphate. ATP + alpha-D-Galactose <=> ADP + alpha-D-Galactose 1-phosphate (R01092, EC 2.7.1.6). Catalysed by galactokinase: CDV26_04560.
2. alpha-D-Galactose 1-phosphate <=> UDP-alpha-D-galactose. UDP-glucose + alpha-D-Galactose 1-phosphate <=> D-Glucose 1-phosphate + UDP-alpha-D-galactose (R00955, EC 2.7.7.12). Catalysed by UDPglucose--hexose-1-phosphate uridylyltransferase: CDV26_04565.

## Further reactions
- 1,6-Anhydro-N-acetyl-beta-muramate => N-Acetylmuramic acid 6-phosphate. ATP + 1,6-Anhydro-N-acetyl-beta-muramate + H2O <=> ADP + N-Acetylmuramic acid 6-phosphate (R12755, EC 2.7.1.170). Catalysed by anhydro-N-acetylmuramic acid kinase: CDV26_05615.
- UDP-glucose => UDP-glucuronate. UDP-glucose + H2O + 2 NAD+ <=> UDP-glucuronate + 2 NADH + 2 H+ (R00286, EC 1.1.1.22). Catalysed by UDPglucose 6-dehydrogenase: CDV26_09035.
- UDP-glucose <=> UDP-alpha-D-galactose (R00291, EC 5.1.3.2). Catalysed by UDP-glucose 4-epimerase: galE (CDV26_03770), CDV26_09030.
- Chitin => N-Acetyl-D-glucosamine. Chitin + H2O <=> N-Acetyl-D-glucosamine + Chitin (R01206, EC 3.2.1.14). Catalysed by chitinase: CDV26_08820.
- N-Acetyl-D-mannosamine 6-phosphate <=> N-Acetyl-D-glucosamine 6-phosphate. N-Acetyl-D-glucosamine 6-phosphate <=> N-Acetyl-D-mannosamine 6-phosphate (R02087, EC 5.1.3.9). Catalysed by N-acylglucosamine-6-phosphate 2-epimerase: CDV26_05730.
- N-Acetyl-D-glucosamine 6-phosphate => D-Glucosamine 6-phosphate. N-Acetyl-D-glucosamine 6-phosphate + H2O <=> D-Glucosamine 6-phosphate + Acetate (R02059, EC 3.5.1.25). Catalysed by N-acetylglucosamine-6-phosphate deacetylase: nagA (CDV26_04970).
- Chitin => Chitobiose. Chitin + H2O <=> Chitobiose + Chitin (R02334, EC 3.2.1.14). Catalysed by chitinase: CDV26_08820.
- Chitobiose => N-Acetyl-D-glucosamine. Chitobiose + H2O <=> 2 N-Acetyl-D-glucosamine (R00022, EC 3.2.1.52). Catalysed by beta-N-acetylhexosaminidase: CDV26_07365.
- N-Acetylmuramic acid 6-phosphate <=> N-Acetyl-D-glucosamine 6-phosphate. (R)-Lactate + N-Acetyl-D-glucosamine 6-phosphate <=> N-Acetylmuramic acid 6-phosphate + H2O (R08555, EC 4.2.1.126). Catalysed by N-acetylmuramic acid 6-phosphate etherase: murQ (CDV26_02905).
- alpha-D-Glucose 6-phosphate <=> beta-D-Fructose 6-phosphate (R02740, EC 5.3.1.9). Catalysed by glucose-6-phosphate isomerase: CDV26_06100.
- alpha-D-Glucose 6-phosphate <=> D-Fructose 6-phosphate (R13199, EC 5.3.1.9). Catalysed by glucose-6-phosphate isomerase: CDV26_06100.
- D-Glucose 1-phosphate <=> ADP-glucose. ATP + D-Glucose 1-phosphate <=> Diphosphate + ADP-glucose (R00948, EC 2.7.7.27). Catalysed by glucose-1-phosphate adenylyltransferase: glgC (CDV26_08530).
- D-Glucose 1-phosphate => dTDP-glucose. dTTP + D-Glucose 1-phosphate <=> Diphosphate + dTDP-glucose (R02328, EC 2.7.7.24). Catalysed by glucose-1-phosphate thymidylyltransferase: rfbA (CDV26_09060).
- D-Fructose => D-Fructose 6-phosphate. ATP + D-Fructose <=> ADP + D-Fructose 6-phosphate (R00760, EC 2.7.1.4). Catalysed by fructokinase: CDV26_05450.

This pathway is Amino sugar and nucleotide sugar metabolism - Francisella halioticida.
KEGG pathway fha00520
Class: Metabolism > Glycan biosynthesis and metabolism

## Modules complete in this genome
- UDP-Glc biosynthesis, Glc => UDP-Glc (M00549)
- UDP-Gal biosynthesis, Gal => UDP-Gal (M00554)
- UDP-GlcNAc biosynthesis, prokaryotes, Fru-6P => UDP-GlcNAc (M00909)
- UDP-MurNAc biosynthesis, Fru-6P => UDP-MurNAc (M00995)
- GDP-Man biosynthesis, Fru-6P => GDP-Man (M01000)
